Organism: Mus musculus (translated from human by orthology)

Regulation collected from pathway and interaction resources:
- Binding partners, no direction known: Smad4 [HPRD, SPIKE; PMID 15231748]

Target: Usb1
Identifier: A0A0R4J0E0